Sulfur metabolism - Salvia hispanica (chia)
KEGG pathway shis00920
Organism: Salvia hispanica (chia) (Eukaryotes > Plants > Eudicots > Mint family)
Projected from a reference pathway through KEGG orthologs, so not all of it need apply to this organism.
Class: Metabolism > Energy metabolism

Sulfur is an essential element for life and the metabolism of organic sulfur compounds plays an important role in the global sulfur cycle. Sulfur occurs in various oxidation states ranging from +6 in sulfate to -2 in sulfide (H2S). Sulfate reduction can occur in both an energy consuming assimilatory pathway and an energy producing dissimilatory pathway. The assimilatory pathway, which is found in a wide range of organisms, produces reduced sulfur compounds for the biosynthesis of S-containing amino acids and does not lead to direct excretion of sulfide. In the dissimilatory pathway, which is restricted to obligatory anaerobic bacterial and archaeal lineages, sulfate (or sulfur) is the terminal electron acceptor of the respiratory chain producing large quantities of inorganic sulfide. Both pathways start from the activation of sulfate by reaction with ATP to form adenylyl sulfate (APS). In the assimilatory pathway APS is converted to 3'-phosphoadenylyl sulfate (PAPS) and then reduced to sulfite, and sulfite is further reduced to sulfide by the assimilatory sulfite reductase. In the dissimilatory pathway APS is directly reduced to sulfite, and sulfite is further reduced to sulfide by the dissimilatory sulfite reductase. The capacity for oxidation of sulfur is quite widespread among bacteria and archaea, comprising phototrophs and chemolithoautotrophs. The SOX (sulfur-oxidation) system is a well-known sulfur oxidation pathway and is found in both photosynthetic and non-photosynthetic sulfur-oxidizing bacteria. Green sulfur bacteria and purple sulfur bacteria carry out anoxygenic photosynthesis with reduced sulfur compounds such as sulfide and elemental sulfur, as well as thiosulfate (in some species with the SOX system), as the electron donor for photoautotrophic growth. In some chemolithoautotrophic sulfur oxidizers (such as Thiobacillus denitrificans), it has been suggested that dissimilatory sulfur reduction enzymes operate in the reverse direction, forming a sulfur oxidation pathway from sulfite to APS and then to sulfate.

## Assimilatory sulfate reduction, plants, sulfate => H2S (module M00987, complete in this genome)
Step 1: Sulfate <=> Adenylyl sulfate. ATP + Sulfate <=> Diphosphate + Adenylyl sulfate (R00529, EC 2.7.7.4). Catalysed by 3'-phosphoadenosine 5'-phosphosulfate synthase: 125205302, 125194414, 125202787.
Step 2: Adenylyl sulfate => Sulfite. AMP + Sulfite + Glutathione disulfide <=> Adenylyl sulfate + 2 Glutathione (R05717, EC 1.8.4.9). Catalysed by adenylyl-sulfate reductase (glutathione): 125187933, 125195967, 125213990.
Step 3: Sulfite <=> Hydrogen sulfide. Hydrogen sulfide + 6 Oxidized ferredoxin + 3 H2O <=> Sulfite + 6 Reduced ferredoxin + 6 H+ (R00859, EC 1.8.7.1). Catalysed by sulfite reductase (ferredoxin): 125214376, 125224052.

## Cysteine biosynthesis, serine => cysteine (module M00021, complete in this genome)
Step 1: L-Serine => O-Acetyl-L-serine. L-Serine + Acetyl-CoA <=> O-Acetyl-L-serine + CoA (R00586, EC 2.3.1.30). Catalysed by serine O-acetyltransferase: 125185501, 125191697, SERAT1;1 (125197039), 125212543, 125200814.
Step 2: O-Acetyl-L-serine + Hydrogen sulfide => L-Cysteine. O-Acetyl-L-serine + Hydrogen sulfide <=> L-Cysteine + Acetate (R00897, EC 2.5.1.47). Catalysed by cysteine synthase: 125199746, 125201426, 125222370, 125222397, 125222839, 125223938; L-3-cyanoalanine synthase/ cysteine synthase: CYSC1 (125204161).

## Further reactions
Adenylyl sulfate => 3'-Phosphoadenylyl sulfate. ATP + Adenylyl sulfate <=> ADP + 3'-Phosphoadenylyl sulfate (R00509, EC 2.7.1.25). Catalysed by adenylylsulfate kinase: APK3 (125188311); 3'-phosphoadenosine 5'-phosphosulfate synthase: 125205302, 125194414, 125202787.
Sulfate <=> Adenylyl sulfate. ADP + Sulfate <=> Orthophosphate + Adenylyl sulfate (R00530, EC 2.7.7.5). Catalysed by sulfate adenylyltransferase (ADP) / adenylylsulfatase: HINT4 (125187096).
Adenylyl sulfate => Sulfate. Adenylyl sulfate + H2O <=> AMP + Sulfate (R00531, EC 3.6.2.1). Catalysed by sulfate adenylyltransferase (ADP) / adenylylsulfatase: HINT4.
3'-Phosphoadenylyl sulfate => Adenylyl sulfate. 3'-Phosphoadenylyl sulfate + H2O <=> Adenylyl sulfate + Orthophosphate (R00508, EC 3.1.3.7). Catalysed by 3'(2'), 5'-bisphosphate nucleotidase: 125193037, 125219633, 125220917; 3'(2'), 5'-bisphosphate nucleotidase / inositol polyphosphate 1-phosphatase: 125205534.
S-Sulfanylglutathione => Sulfite. S-Sulfanylglutathione + Oxygen + H2O <=> Glutathione + Sulfite (R08678, EC 1.13.11.18). Catalysed by sulfur dioxygenase: 125204024.
Methanethiol => Hydrogen sulfide. Methanethiol + Oxygen + H2O <=> Hydrogen sulfide + Formaldehyde + Hydrogen peroxide (R01851, EC 1.8.3.4). Catalysed by methanethiol oxidase: 125215706, 125195782, 125214594, 125214982.
Thiosulfate => Sulfite. Thiosulfate + Cyanide ion <=> Sulfite + Thiocyanate (R01931, EC 2.8.1.1). Catalysed by thiosulfate/3-mercaptopyruvate sulfurtransferase: 125194515, 125197540.

## Modules complete in this genome
Cysteine biosynthesis, serine => cysteine (M00021)
Assimilatory sulfate reduction, plants, sulfate => H2S (M00987)
